Pentose and glucuronate interconversions in Escherichia coli ERR2221221
Subsystem of AGORA2 Escherichia coli ERR2221221, a genome-scale metabolic model of Escherichia coli ERR2221221, version 2.01. It holds 17 reactions and 19 genes.

reaction | equation | compartment | EC | gene rule | PMID
A5PISO: arabinose-5-phosphate isomerase | D-ribulose 5-phosphate(2-) <-> D-Arabinose 5-phosphate | cytosol | 5.3.1.13 | ERR2221221.contigs.RAST.CDS.3204 or ERR2221221.contigs.RAST.CDS.3465 or ERR2221221.contigs.RAST.CDS.3100 | -
ALTRH: altronate hydrolase | D-Altronate -> 2-Dehydro-3-deoxy-D-gluconate + Water | cytosol | 4.2.1.7 | ERR2221221.contigs.RAST.CDS.3311 | -
DDGLK: 2-dehydro-3-deoxygluconokinase | 2-Dehydro-3-deoxy-D-gluconate + ATP -> 2-Dehydro-3-deoxy-D-gluconate 6-phosphate + ADP + proton | cytosol | 2.7.1.178, 2.7.1.45 | ERR2221221.contigs.RAST.CDS.2206 | -
ARAI: L-arabinose isomerase | L-arabinose <-> L-Ribulose | cytosol | 5.3.1.4 | ERR2221221.contigs.RAST.CDS.2106 | -
GUI1: glucuronate isomerase (D-glucuronate) | D-glucuronate <-> D-Fructuronate | cytosol | 5.3.1.12 | ERR2221221.contigs.RAST.CDS.3310 | -
MANAO: Mannonate oxidoreductase | D-Mannonate + Nicotinamide adenine dinucleotide <-> D-Fructuronate + proton + Nicotinamide adenine dinucleotide - reduced | cytosol | 1.1.1.57 | ERR2221221.contigs.RAST.CDS.3591 or ERR2221221.contigs.RAST.CDS.4061 or ERR2221221.contigs.RAST.CDS.3390 | -
GUI2: glucuronate isomerase (D-galacturonate) | D-Galacturonate <-> D-Tagaturonate | cytosol | 5.3.1.12 | ERR2221221.contigs.RAST.CDS.3310 | -
TAGURr: tagaturonate reductase | D-Altronate + Nicotinamide adenine dinucleotide <-> proton + Nicotinamide adenine dinucleotide - reduced + D-Tagaturonate | cytosol | 1.1.1.58 | ERR2221221.contigs.RAST.CDS.4083 | -
KG6PDC: 3-keto-L-gulonate 6-phosphate decarboxylase | 3-keto-L-gulonate-6-phosphate + proton -> Carbon dioxide + L-Xylulose 5-phosphate | cytosol | 4.1.1.85 | ERR2221221.contigs.RAST.CDS.2322 | -
RB5PE: L-ribulose-5-phosphate 3-epimerase | L-Ribulose 5-phosphate <-> L-Xylulose 5-phosphate | cytosol | 5.1.3.22, 5.-.-.- | ERR2221221.contigs.RAST.CDS.2321 | -
LCARRy: Lacaldehyde reductase (R-propane-1,2-diol forming), NADPH | proton + (R)-lactaldehyde + Nicotinamide adenine dinucleotide phosphate - reduced <-> (R)-propane-1,2-diol + Nicotinamide adenine dinucleotide phosphate | cytosol | 1.1.1.21 | ERR2221221.contigs.RAST.CDS.4385 | -
MNNH: D-mannonate hydrolyase | D-Mannonate -> 2-Dehydro-3-deoxy-D-gluconate + Water | cytosol | 4.2.1.8 | ERR2221221.contigs.RAST.CDS.3592 | -
RBP4E: L-ribulose-phosphate 4-epimerase | L-Ribulose 5-phosphate <-> D-xylulose 5-phosphate(2-) | cytosol | 5.1.3.4 | ERR2221221.contigs.RAST.CDS.2107 | -
RMK2: Rhamnulokinase | ATP + L-xylulose <-> ADP + proton + L-Xylulose 1-phosphate | cytosol | 2.7.1.5 | ERR2221221.contigs.RAST.CDS.710 | -
XYLI1: xylose isomerase | aldehydo-D-xylose <-> D-xylulose | cytosol | 5.3.1.5 | ERR2221221.contigs.RAST.CDS.339 | -
3DGUR: 3-Dehydro-L-gulonate:NAD+ 2-oxidoreductase | 3-dehydro-L-gulonate + Nicotinamide adenine dinucleotide phosphate <-> (4R,5S)-4,5,6-trihydroxy-2,3-dioxohexanoate + proton + Nicotinamide adenine dinucleotide phosphate - reduced | cytosol | 1.1.1.130 | ERR2221221.contigs.RAST.CDS.328 | -
DOGULNR: 2,3 dioxo-L-gulonate reductase | (4R,5S)-4,5,6-trihydroxy-2,3-dioxohexanoate + proton + Nicotinamide adenine dinucleotide - reduced -> 3-dehydro-L-gulonate + Nicotinamide adenine dinucleotide | cytosol | 1.1.1.- | ERR2221221.contigs.RAST.CDS.328 | -